# Protein modification > S-glutathionylation > glutaredoxin

Organism: Aquilegia oxysepala
Source: MapMan bin assignment (PLAZA 5.0)

Genes assigned to this bin (19):
Aqoxy1G02298 Aqoxy2G03076 Aqoxy2G03078 Aqoxy2G03079 Aqoxy2G03080 Aqoxy3G01069 Aqoxy3G01677 Aqoxy3G02877 Aqoxy4G00599 Aqoxy5G00079 Aqoxy5G00681 Aqoxy5G00682 Aqoxy5G00683 Aqoxy5G00684 Aqoxy5G00688 Aqoxy5G03247 Aqoxy6G02427 Aqoxy7G01187 Aqoxy7G02536

Identifier: 18.8.1
Parent bin: Protein modification > S-glutathionylation
